Organism: Carpinus fangiana
Source: MapMan bin assignment (PLAZA 5.0)

Reduction-based strategy (9):
Cfa019207, Cfa016280, Cfa005110, Cfa004411, Cfa005551, Cfa003892, Cfa003891, Cfa004410, Cfa004735

Iron (40):
Cfa001281, Cfa001282, Cfa001699, Cfa004175, Cfa004574, Cfa005183, Cfa005293, Cfa006704, Cfa006807, Cfa006808, Cfa006975, Cfa007208, Cfa008327, Cfa008730, Cfa008731, Cfa009595, Cfa009769, Cfa010763, Cfa011258, Cfa011929, Cfa011930, Cfa013542, Cfa014013, Cfa015046, Cfa016412,
Cfa016849, Cfa017100, Cfa017131, Cfa017856, Cfa017858, Cfa018960, Cfa019416, Cfa019750, Cfa020009, Cfa020011, Cfa020434, Cfa020502, Cfa021163, Cfa021663, Cfa026483

Copper (11):
Cfa020009, Cfa027055, Cfa024674, Cfa011591, Cfa015757, Cfa015518, Cfa020011, Cfa017292, Cfa011592, Cfa020502, Cfa002978

MapMan bin: Nutrient uptake > metal homeostasis
Identifier: 25.4
Parent bin: Nutrient uptake
Child terms with annotated genes: Nutrient uptake > metal homeostasis > reduction-based strategy uptake (9); Nutrient uptake > metal homeostasis > iron (40); Nutrient uptake > metal homeostasis > copper (11)
